AMP biosynthesis via salvage pathway in Metamycoplasma subdolum

Class: Purine metabolism. Proteins placed by automatic annotation (unreviewed entries).

Sub-pathway: AMP from ADP
Step 1 of 1: adenylate kinase (EC 2.7.4.3). Genes: adk (JN00_0235, A0A3M0A2C6)
  AMP + ATP = 2 ADP [RHEA:12973]

Sub-pathway: AMP from adenine
Step 1 of 1: adenine phosphoribosyltransferase (EC 2.4.2.7). Genes: apt (JN00_0096, A0A3M0A699)
  AMP + diphosphate = 5-phospho-alpha-D-ribose 1-diphosphate + adenine [RHEA:16609]
